UMP biosynthesis via de novo pathway in Thermoanaerobacter siderophilus SR4

Class: Pyrimidine metabolism. Proteins placed by automatic annotation (unreviewed entries).

Sub-pathway: (S)-dihydroorotate from bicarbonate
Step 1 of 3: carbamoyl-phosphate synthase (glutamine-hydrolyzing) (EC 6.3.5.5); glutaminase (EC 3.5.1.2). Genes: carA (ThesiDRAFT1_1048, I9KSW2)
  hydrogencarbonate + L-glutamine + 2 ATP + H2O = carbamoyl phosphate + L-glutamate + 2 ADP + phosphate + 2 H(+) [RHEA:18633]
  L-glutamine + H2O = L-glutamate + NH4(+) [RHEA:15889]
Step 1 of 3: carbamoyl-phosphate synthase (glutamine-hydrolyzing) (EC 6.3.5.5); carbamoyl-phosphate synthase (ammonia) (EC 6.3.4.16). Genes: carB (ThesiDRAFT1_1047, I8QYA3)
  hydrogencarbonate + L-glutamine + 2 ATP + H2O = carbamoyl phosphate + L-glutamate + 2 ADP + phosphate + 2 H(+) [RHEA:18633]
  hydrogencarbonate + NH4(+) + 2 ATP = carbamoyl phosphate + 2 ADP + phosphate + 2 H(+) [RHEA:18029]
Step 2 of 3: aspartate carbamoyltransferase (EC 2.1.3.2). Genes: pyrB (ThesiDRAFT1_2155, I8R0P7)
  carbamoyl phosphate + L-aspartate = N-carbamoyl-L-aspartate + phosphate + H(+) [RHEA:20013]
Step 3 of 3: dihydroorotase (EC 3.5.2.3). Genes: pyrC (ThesiDRAFT1_2156, I9KVG6)
  (S)-dihydroorotate + H2O = N-carbamoyl-L-aspartate + H(+) [RHEA:24296]

Sub-pathway: orotate from (S)-dihydroorotate (NAD(+) route)
Step 1 of 1: dihydroorotate dehydrogenase (NAD(+)) (EC 1.3.1.14). Genes: pyrD (ThesiDRAFT1_2159, I9AG66)
  (S)-dihydroorotate + NAD(+) = orotate + NADH + H(+) [RHEA:13513]
  (S)-dihydroorotate + A = orotate + AH2 [RHEA:18073]

Sub-pathway: UMP from orotate
Step 1 of 2: orotate phosphoribosyltransferase (EC 2.4.2.10). Genes: pyrE (ThesiDRAFT1_2160, I8R0Q0)
  orotidine 5'-phosphate + diphosphate = orotate + 5-phospho-alpha-D-ribose 1-diphosphate [RHEA:10380]
Step 2 of 2: orotidine-5'-phosphate decarboxylase (EC 4.1.1.23). Genes: pyrF (ThesiDRAFT1_2157, I8R654)
  orotidine 5'-phosphate + H(+) = UMP + CO2 [RHEA:11596]

Not placed at a step:
Other members. Genes: pyrK (ThesiDRAFT1_2158, I9KVU3)
